# LOC105173218 targets

Organism: Sesamum indicum
Source: PlantRegMap
Method: promoter scan with the factor's binding motif, no further support

Genes with the motif in their promoter (907):
LOC105171904 LOC105162002 LOC105169914 LOC105169917 LOC105170320 LOC105167315 LOC105165623 LOC105157479 LOC105166902 LOC105170057 LOC105157083 LOC105177827 LOC105168945 LOC105173256 LOC105179103 LOC105163585 LOC105157345 LOC105156469 LOC105160860 LOC105171278 LOC105164616 LOC105173029 LOC105159609 LOC105178559 LOC105173325
LOC105174432 LOC105176766 LOC105175331 LOC105173794 LOC105156930 LOC105169092 LOC105167844 LOC105169215 LOC105167565 LOC105157386 LOC105155983 LOC105169073 LOC105172619 LOC105160378 LOC105172985 LOC105178179 LOC105165660 LOC105168470 LOC105174759 LOC105177870 LOC105158324 LOC105171850 LOC105167176 LOC105167794 LOC105157030
LOC105158781 LOC105155808 LOC105160735 LOC105166392 LOC105175743 LOC105168784 LOC105176245 LOC105179573 LOC105168627 LOC105160137 LOC105157218 LOC105166709 LOC105163127 LOC105168329 LOC105173032 LOC105158725 LOC105167471 LOC105156437 LOC105166070 LOC105164083 LOC105171121 LOC105169709 LOC105156939 LOC105168941 LOC105178537
LOC105157910 LOC105165033 LOC105157852 LOC105179950 LOC105159093 LOC105179980 LOC105158107 LOC105174500 LOC105157970 LOC105156096 LOC105161554 LOC105166165 LOC105157321 LOC105167464 LOC105176388 LOC105173414 LOC105161333 LOC105175191 LOC105172809 LOC105157404 LOC105155298 LOC105172088 LOC105176926 LOC105166426 LOC105155604
LOC105162251 LOC105163323 LOC105160160 LOC105161437 LOC105177314 LOC105178878 LOC105165561 LOC105173161 LOC105166629 LOC105179426 LOC105167330 LOC105166693 LOC105162608 LOC105171322 LOC105159554 LOC105170570 LOC105159101 LOC105160670 LOC105169506 LOC105160818 LOC105170764 LOC105170990 LOC105163368 LOC105177914 LOC105177494
LOC105161612 LOC105172505 LOC105157858 LOC105159325 LOC105166929 LOC105179292 LOC105162548 LOC105179203 LOC105176755 LOC105173286 LOC105163751 LOC105176488 LOC105178632 LOC105161171 LOC105162683 LOC105163109 LOC105173120 LOC105158678 LOC105168689 LOC105171039 LOC105167731 LOC105171178 LOC105159680 LOC105164333 LOC105163899
LOC105155949 LOC105170585 LOC105157383 LOC105159478 LOC105171669 LOC105165384 LOC105168499 LOC105166346 LOC105161863 LOC105167729 LOC105178835 LOC105163330 LOC105164847 LOC105159143 LOC105175373 LOC105161852 LOC105176294 LOC105168737 LOC105167160 LOC105176516 LOC105163355 LOC105171146 LOC105178357 LOC105179660 LOC105169954
LOC105177514 LOC105171603 LOC105155259 LOC105159375 LOC105176008 LOC105156916 LOC105165891 LOC105160774 LOC105177766 LOC105179888 LOC105159774 LOC105170462 LOC105160642 LOC105166200 LOC105163808 LOC105167982 LOC105175575 LOC105178768 LOC105172800 LOC105157393 LOC105177359 LOC105162767 LOC105161211 LOC105174781 LOC105179705
LOC105158962 LOC105162340 LOC105156245 LOC105172860 LOC105174497 LOC105166021 LOC105180013 LOC105155393 LOC105176025 LOC105157860 LOC105171740 LOC105162043 LOC105172562 LOC105161774 LOC105174939 LOC105168657 LOC105158137 LOC105162816 LOC105172973 LOC105178129 LOC105168415 LOC105172053 LOC105158050 LOC105157126 LOC105158916
LOC105157055 LOC105158658 LOC105172579 LOC105161731 LOC105178902 LOC105175029 LOC105169502 LOC105170552 LOC105159810 LOC105180281 LOC105162224 LOC105163422 LOC105162768 LOC105173044 LOC105169964 LOC105171897 LOC105169539 LOC105169229 LOC105161776 LOC105177813 LOC105159461 LOC105166803 LOC105175400 LOC105166147 LOC105177849
LOC105164623 LOC105157245 LOC105164996 LOC105155997 LOC105162785 LOC105158817 LOC105160028 LOC105156578 LOC105158887 LOC105169850 LOC105164962 LOC105166999 LOC105176813 LOC105168205 LOC105155454 LOC105157849 LOC105168609 LOC105174463 LOC105170544 LOC105165273 LOC105159026 LOC105176887 LOC105159853 LOC105167456 LOC105171264
LOC105174801 LOC105155809 LOC105156093 LOC105179541 LOC105175003 LOC105162479 LOC105157673 LOC105166092 LOC105175409 LOC105172701 LOC105156969 LOC105172876 LOC105171513 LOC105175285 LOC105155996 LOC105171873 LOC105164719 LOC105160022 LOC105172688 LOC105172303 LOC105158972 LOC105175027 LOC105164569 LOC105178370 LOC105173254
LOC105157986 LOC105163872 LOC105180246 LOC105169144 LOC105163781 LOC105176039 LOC105169876 LOC105175423 LOC105169670 LOC105180264 LOC105157365 LOC105162653 LOC105174127 LOC105168990 LOC105161882 LOC105158208 LOC105160555 LOC105173605 LOC105163444 LOC105162898 LOC105168658 LOC105160731 LOC105171198 LOC105177161 LOC105178746
LOC105167191 LOC105170162 LOC105156498 LOC105158411 LOC105169563 LOC105167008 LOC105177427 LOC105156954 LOC105174954 LOC105178478 LOC105162230 LOC105160251 LOC105175902 LOC105167980 LOC105164995 LOC105157155 LOC105165126 LOC105175151 LOC105157422 LOC105155957 LOC105177360 LOC105171992 LOC105157711 LOC105179947 LOC105155686
LOC105156454 LOC105163072 LOC105164442 LOC105161159 LOC105159203 LOC105175632 LOC105176381 LOC105164706 LOC105170969 LOC105179431 LOC105167663 LOC105168969 LOC105161407 LOC105178447 LOC105175210 LOC105161047 LOC105169875 LOC105161142 LOC105178337 LOC105174972 LOC105166135 LOC105174886 LOC105170370 LOC105160961 LOC105160696
LOC105162542 LOC105173899 LOC105170669 LOC105167631 LOC105161464 LOC105165454 LOC105178977 LOC105163161 LOC105162588 LOC105170305 LOC105167947 LOC105175740 LOC105163257 LOC105178383 LOC105159998 LOC105159032 LOC105165664 TRNAK-UUU LOC105163987 LOC105165432 LOC105168898 LOC105161012 LOC105155951 LOC105163574 LOC105164237
LOC105175976 LOC105169968 LOC105155814 LOC105175323 LOC105163440 LOC105177100 LOC105156341 LOC105172411 LOC105156290 LOC105157338 LOC105164527 LOC105157324 LOC105179935 LOC105174256 LOC105165250 LOC105168831 LOC105164023 LOC105167933 LOC105177520 LOC105167227 LOC105170469 LOC105162783 LOC105160207 LOC105170590 LOC105168563
LOC105174502 LOC105159538 LOC105175357 LOC105166486 LOC105160522 LOC105155553 LOC105177164 LOC105169090 LOC105157264 LOC105158303 LOC105158811 LOC105177277 LOC105161886 LOC105165563 LOC105155363 LOC105172509 LOC105170330 LOC105161087 LOC105162758 LOC105170131 LOC105172812 LOC105161167 LOC105160120 LOC105178302 LOC105180029
LOC105155455 LOC105175966 LOC105168371 LOC105156125 LOC105157320 TRNAP-AGG LOC105162025 LOC105173250 LOC105167563 LOC105159790 LOC105162765 LOC105171147 LOC105178292 LOC105175283 LOC105166055 LOC105176412 LOC105166323 LOC105179085 LOC105175300 LOC105165787 LOC105163631 LOC105158718 LOC105163724 LOC105155749 LOC105167504
LOC105165416 LOC105165350 LOC105165786 LOC105176551 LOC105156693 LOC105180303 LOC105179039 LOC105169756 LOC105172337 LOC105174854 LOC105174401 LOC105157183 LOC105172045 LOC105178339 LOC105170850 LOC105169289 LOC105173415 LOC105168250 LOC105157641 LOC105159215 LOC105161956 LOC105167587 LOC105168057 LOC105179801 LOC105167035
LOC105155429 LOC105160848 LOC105176474 LOC105167334 LOC105172553 LOC105177071 LOC105177774 LOC105164376 LOC105167918 LOC105168285 LOC105176657 LOC105178342 LOC105163479 LOC105159677 LOC105155679 LOC105177711 LOC105160151 LOC105157282 LOC105166593 LOC105167282 LOC105158387 TRNAV-UAC LOC105175358 LOC105161881 LOC105162138
LOC105177699 LOC105168188 LOC105172678 LOC105156332 LOC105156737 LOC105175901 LOC105175401 LOC105173049 LOC105171202 LOC105155885 LOC105167937 TRNAM-CAU LOC105172127 LOC105161568 LOC105178122 LOC105177404 TRNAS-UGA LOC105173963 LOC105160742 LOC105173805 LOC105157809 LOC105162146 LOC105174723 LOC105177159 LOC105177830
LOC105164154 LOC105176955 LOC105159610 LOC105164805 LOC105179909 LOC105157355 LOC105161613 LOC105177833 TRNAR-ACG LOC105165203 LOC105178221 LOC105178990 LOC105179572 LOC105165902 LOC105175301 LOC105159162 LOC105167189 LOC105164174 LOC105177121 TRNAV-AAC LOC105180194 LOC105167589 LOC105164294 LOC105179467 LOC105165783
LOC105172667 LOC105160281 LOC105166217 LOC105168283 LOC105158062 LOC105174063 LOC105169669 LOC105155239 LOC105179037 LOC105157651 LOC105178275 LOC105161943 LOC105167817 LOC105171256 LOC105177846 LOC105160185 LOC105174064 LOC105165251 LOC105158046 LOC105156390 LOC105172041 LOC105155322 LOC105177861 LOC105175140 LOC105176599
LOC105180082 LOC105163003 LOC105173158 LOC105159898 LOC105172580 LOC105171470 LOC105178284 LOC105179477 LOC105177783 LOC105175553 LOC105172502 LOC105160257 LOC105168529 LOC105169057 LOC105168593 LOC105163728 LOC105178622 LOC105168595 LOC105175359 LOC105158988 LOC105169748 LOC105160451 LOC105155327 LOC105171199 LOC105177819
LOC105178717 LOC105165813 LOC105175337 LOC105169077 LOC105162471 LOC105166296 LOC105165983 LOC105174792 LOC105163480 LOC105163421 LOC105177636 LOC105168846 LOC105156952 LOC105161086 LOC105162200 LOC105164845 LOC105179981 LOC105166041 LOC105174124 LOC105178912 LOC105157356 LOC105155337 LOC105180044 LOC105174883 LOC105169961
LOC105176272 LOC105158354 LOC105173399 LOC105177560 LOC105168354 LOC105160924 LOC105156191 LOC105177841 LOC105177457 LOC105174670 LOC105180088 LOC105165001 LOC105163495 LOC105171478 LOC105178683 LOC105175129 LOC105171426 LOC105165475 LOC105167018 LOC105174066 LOC105179198 LOC105174536 LOC105179248 LOC105175930 LOC105163306
LOC105169984 LOC105158757 LOC105158085 LOC105178757 LOC105178499 LOC105159763 LOC105159284 LOC105177283 LOC105158296 LOC105179578 LOC105177082 LOC105155807 LOC105174353 LOC105178498 LOC105173801 LOC105170236 LOC105165260 LOC105168986 LOC105158832 LOC105163818 LOC105173537 LOC105174962 LOC105170948 LOC105158530 LOC105168322
LOC105166078 LOC105180278 LOC105156178 LOC105174201 LOC105166440 LOC105158927 LOC105170180 LOC105170632 LOC105159949 LOC105170694 LOC105177411 LOC105165534 LOC105176437 LOC105175015 LOC105160256 LOC105156911 LOC105169559 LOC105171338 LOC105167530 LOC105161338 LOC105155222 LOC105174703 LOC105163587 TRNAR-CCU LOC105168269
LOC105174431 LOC105161471 LOC105175448 LOC105158320 LOC105171610 LOC105168156 LOC105176613 LOC105155861 LOC105165662 LOC105177590 LOC105176467 LOC105167579 LOC105166028 LOC105178426 LOC105163491 LOC105180087 LOC105163379 LOC105162033 LOC105156748 LOC105167534 LOC105166619 LOC105176321 LOC105165697 LOC105172486 LOC105159296
LOC105166484 LOC105165333 LOC105180349 LOC105178031 LOC105164794 LOC105156127 LOC105170117 LOC105178433 LOC105160907 LOC105166521 LOC105160315 LOC105165864 LOC105166893 LOC105164531 TRNAY-GUA LOC105165123 LOC105165773 LOC105171793 LOC105158412 LOC105162717 LOC105177125 LOC105165502 LOC105159243 LOC105156910 LOC105168809
LOC105164214 LOC105158094 LOC105165754 LOC105174963 LOC105175167 LOC105165297 LOC105159007 LOC105173551 LOC105165424 LOC105157605 LOC105158027 LOC105179637 LOC105175638 LOC105157591 LOC105157864 LOC105170256 LOC105174763 LOC105165810 LOC105169230 LOC105162187 LOC105155582 LOC105175968 LOC105175149 LOC105176440 LOC105161884
LOC105167711 LOC105167698 LOC105160050 LOC105173891 LOC105165078 LOC105162073 LOC105166168 LOC105160729 LOC105178350 LOC105159323 LOC105162829 LOC105164287 LOC105165844 LOC105176288 LOC105163291 LOC105177441 LOC105177010 LOC105162866 LOC105163820 LOC105160689 LOC105169981 LOC105167519 LOC105165564 LOC105167317 TRNAG-GCC
LOC105170484 LOC105166077 LOC105165663 LOC105166652 LOC105173290 LOC105169056 LOC105172738 LOC105179905 LOC105160775 LOC105171875 LOC105162770 LOC105178239 LOC105163756 LOC105169853 LOC105167617 LOC105177764 LOC105165266 LOC105162756 LOC105160973 LOC105174868 LOC105159841 LOC105164010 LOC105171244 LOC105177154 LOC105180297
LOC105178740 LOC105172974 LOC105155851 LOC105179979 LOC105167875 LOC105177808 LOC105174745 LOC105161799 LOC105168608 LOC105166255 LOC105169572 LOC105157890 LOC105178884 LOC105180200 LOC105159814 LOC105178547 LOC105165930 LOC105168985 LOC105177003 LOC105165328 LOC105165969 LOC105177719 LOC105162186 LOC105176929 LOC105180304
LOC105165163 TRNAG-UCC LOC105162322 LOC105172965 LOC105175361 LOC105171759 LOC105155828 LOC105165343 LOC105163016 LOC105158092 LOC105157257 LOC105155578 LOC105165341 LOC105172020 LOC105159100 LOC105159255 LOC105177489 LOC105170518 LOC105160156 LOC105165842 LOC105169434 LOC105158653 LOC105172592 LOC105162030 LOC105167389
LOC105180057 LOC105173984 LOC105163317 LOC105177445 LOC105167388 LOC105175052 LOC105157815

Product: LOB domain-containing protein 30
